# RNA processing > RNA surveillance > exosome complex > EXO9 core complex > component RRP41

Organism: Prasinoderma coloniale
Source: MapMan bin assignment (PLAZA 5.0)

Genes assigned to this bin (1):
- PRCOL_00005249

Identifier: 16.4.1.1.2
Parent bin: RNA processing > RNA surveillance > exosome complex > EXO9 core complex
